A KEGG organism pathway
Organism: Anoxybacteroides amylolyticum (Prokaryotes > Bacteria > Bacilli > Anoxybacteroides)
The steps and any description are KEGG's general ones. This genome's genes are matched to them by orthology.

[Reaction sequence 1]
Step 1: Acetyl-CoA <=> Acetyl phosphate. Acetyl-CoA + Orthophosphate <=> CoA + Acetyl phosphate (R00230, EC 2.3.1.8). Catalysed by phosphate acetyltransferase: pta (GFC30_305).
Step 2: Acetyl phosphate <=> Acetate. ATP + Acetate <=> ADP + Acetyl phosphate (R00315, EC 2.7.2.1). Catalysed by acetate kinase: ackA (GFC30_3077).

[Reaction sequence 2 (genes listed for only part of it)]
Step 1: Acetyl-CoA => Pyruvate. 2 Reduced ferredoxin + Acetyl-CoA + CO2 + 2 H+ <=> 2 Oxidized ferredoxin + Pyruvate + CoA (R01196, EC 1.2.7.11). Catalysed by 2-oxoglutarate/2-oxoacid ferredoxin oxidoreductase subunit alpha: GFC30_1597; 2-oxoglutarate/2-oxoacid ferredoxin oxidoreductase subunit beta: GFC30_1598.
Step 2: Pyruvate => Phosphoenolpyruvate. Reaction R00199 or R00206. No gene is listed for this step.
Step 3: Phosphoenolpyruvate => Oxaloacetate. Reaction R00345. No gene is listed for this step.
Alternative to steps 2-3: Pyruvate => Oxaloacetate. ATP + Pyruvate + HCO3- <=> ADP + Orthophosphate + Oxaloacetate (R00344, EC 6.4.1.1). Catalysed by pyruvate carboxylase: pyc (GFC30_1378).
Step 4: Oxaloacetate => (S)-Malate. (S)-Malate + NAD+ <=> Oxaloacetate + NADH + H+ (R00342, EC 1.1.1.37). Catalysed by malate dehydrogenase: mdh (GFC30_3046).
Step 5: (S)-Malate <=> Fumarate. (S)-Malate <=> Fumarate + H2O (R01082, EC 4.2.1.2). Catalysed by fumarate hydratase, class I: GFC30_846.
Step 6: Fumarate <=> Succinate. Quinone + Succinate <=> Hydroquinone + Fumarate (R02164, EC 1.3.5.1). Catalysed by succinate dehydrogenase flavoprotein subunit: sdhA (GFC30_2938); succinate dehydrogenase iron-sulfur subunit: GFC30_2937; succinate dehydrogenase cytochrome b subunit: sdhC (GFC30_2939).
Step 7: Succinate => Succinyl-CoA. ATP + Succinate + CoA <=> ADP + Orthophosphate + Succinyl-CoA (R00405, EC 6.2.1.5). Catalysed by succinyl-CoA synthetase alpha subunit: sucD (GFC30_1502); succinyl-CoA synthetase beta subunit: sucC (GFC30_1501).
Step 8: Succinyl-CoA => 2-Oxoglutarate. 2 Reduced ferredoxin + Succinyl-CoA + CO2 + 2 H+ <=> 2 Oxidized ferredoxin + 2-Oxoglutarate + CoA (R01197, EC 1.2.7.11, 1.2.7.3). Catalysed by 2-oxoglutarate/2-oxoacid ferredoxin oxidoreductase subunit alpha: GFC30_1597; 2-oxoglutarate/2-oxoacid ferredoxin oxidoreductase subunit beta: GFC30_1598.
Step 9: 2-Oxoglutarate => Isocitrate. Isocitrate + NADP+ <=> 2-Oxoglutarate + CO2 + NADPH + H+ (R00267, EC 1.1.1.42). Catalysed by isocitrate dehydrogenase: icd (GFC30_3047).
Step 10: Isocitrate => cis-Aconitate. Isocitrate <=> cis-Aconitate + H2O (R01900, EC 4.2.1.3). Catalysed by aconitate hydratase: acnA (GFC30_1638).
Step 11: cis-Aconitate => Citrate. Citrate <=> cis-Aconitate + H2O (R01325, EC 4.2.1.3). Catalysed by aconitate hydratase: acnA.
Step 12: Citrate => (3S)-Citryl-CoA. Reaction R01322. No gene is listed for this step.
Step 13: (3S)-Citryl-CoA => Oxaloacetate + Acetyl-CoA. Reaction R00354. No gene is listed for this step.

[Further reactions]
Acetyl-CoA => Malonyl-CoA. ATP + Acetyl-CoA + HCO3- <=> ADP + Orthophosphate + Malonyl-CoA (R00742, EC 6.4.1.2). Catalysed by acetyl-CoA carboxylase, biotin carboxylase subunit: accC (GFC30_1895), accC (GFC30_2588); acetyl-CoA carboxylase carboxyl transferase subunit alpha: accA (GFC30_3054); acetyl-CoA carboxylase carboxyl transferase subunit beta: accD (GFC30_3055); acetyl-CoA carboxylase biotin carboxyl carrier protein: yngHB (GFC30_1896), accB (GFC30_2589).
(S)-Methylmalonyl-CoA => (R)-Methylmalonyl-CoA. (R)-Methylmalonyl-CoA <=> (S)-Methylmalonyl-CoA (R02765, EC 5.1.99.1). Catalysed by methylmalonyl-CoA/ethylmalonyl-CoA epimerase: mce (GFC30_2551).
(R)-Methylmalonyl-CoA <=> Succinyl-CoA (R00833, EC 5.4.99.2). Catalysed by methylmalonyl-CoA mutase: GFC30_2560, GFC30_2561.
Acetoacetyl-CoA => Acetyl-CoA. 2 Acetyl-CoA <=> CoA + Acetoacetyl-CoA (R00238, EC 2.3.1.9). Catalysed by acetyl-CoA C-acetyltransferase: GFC30_331.
10-Formyltetrahydrofolate => 5,10-Methenyltetrahydrofolate. 5,10-Methenyltetrahydrofolate + H2O <=> 10-Formyltetrahydrofolate + H+ (R01655, EC 3.5.4.9). Catalysed by methylenetetrahydrofolate dehydrogenase (NADP+) / methenyltetrahydrofolate cyclohydrolase: GFC30_2585.
5,10-Methenyltetrahydrofolate => 5,10-Methylenetetrahydrofolate. 5,10-Methylenetetrahydrofolate + NADP+ <=> 5,10-Methenyltetrahydrofolate + NADPH (R01220, EC 1.5.1.5). Catalysed by methylenetetrahydrofolate dehydrogenase (NADP+) / methenyltetrahydrofolate cyclohydrolase: GFC30_2585.
Acetate => Acetyl-CoA. ATP + Acetate + CoA <=> AMP + Diphosphate + Acetyl-CoA (R00235, EC 6.2.1.1). Catalysed by acetyl-CoA synthetase: GFC30_3085, GFC30_3096.

The pathway described above: Carbon fixation pathways in prokaryotes - Anoxybacteroides amylolyticum
KEGG pathway aamy00720
Class: Metabolism > Energy metabolism

[Modules complete in this genome]
Phosphate acetyltransferase-acetate kinase pathway, acetyl-CoA => acetate (M00579)
